Pathway: Aminoacyl-tRNA biosynthesis - Jatrophihabitans sp. GAS493
KEGG pathway jat00970
Organism: Jatrophihabitans sp. GAS493 (Prokaryotes > Bacteria > Actinomycetota > Jatrophihabitans)
The steps and any description are KEGG's general ones. This genome's genes are matched to them by orthology.
Only part of this genome's gene assignments is listed here.
Class: Genetic Information Processing > Translation

## Reactions
- L-Asparaginyl-tRNA(Asn) => L-Aspartyl-tRNA(Asn). L-Asparaginyl-tRNA(Asn) + L-Glutamate + Orthophosphate + ADP <=> L-Aspartyl-tRNA(Asn) + L-Glutamine + ATP + H2O (R04212, EC 6.3.5.6). Catalysed by aspartyl-tRNA(Asn)/glutamyl-tRNA(Gln) amidotransferase subunit B: SAMN05892883_2667.
- Glutaminyl-tRNA => L-Glutamyl-tRNA(Gln). Glutaminyl-tRNA + L-Glutamate + Orthophosphate + ADP <=> L-Glutamyl-tRNA(Gln) + L-Glutamine + ATP + H2O (R03905, EC 6.3.5.7). Catalysed by aspartyl-tRNA(Asn)/glutamyl-tRNA(Gln) amidotransferase subunit B: SAMN05892883_2667.

## Other genes on the map
- SAMN05892883_3878: tRNA-Asn [K14220]
- SAMN05892883_1132: tRNA-Phe [K14231]
